Aminosugar metabolism in Delftia acidovorans CCUG 15835
Subsystem of AGORA2 Delftia acidovorans CCUG 15835, a genome-scale metabolic model of Delftia acidovorans CCUG 15835, version 2.01. It holds 13 reactions and 19 genes.

reaction | equation | compartment | EC | gene rule | PMID
AGPE: N-Acyl-D-glucosamine 6-phosphate 2-epimerase | N-Acyl-D-mannosamine 6-phosphate ⇌ N-Acyl-D-glucosamine 6-phosphate | cytosol | - | HMPREF9702_RS22315 or HMPREF9702_RS04875 or HMPREF9702_RS26645 | -
AHEXASE3: Hexosaminidase | N,N-diacetylchitobiose + Water ⇌ 2 N-acetyl-D-glucosamine | cytosol | 3.2.1.52 | WP_016451181.1 | -
CDPGHL: CDPglucose 4,6-hydro-lyase | CDPglucose → CDP-4-dehydro-6-deoxy-D-glucose + Water | cytosol | 4.2.1.45 | HMPREF9702_RS24125 or WP_016447381.1 | -
G4E: UDPglucosamine 4-epimerase | UDP-glucosamine ⇌ UDP-galactosamine | cytosol | - | HMPREF9702_RS01000 | -
GF6PTA: Glutamine-Fructose-6-Phosphate Transaminase | D-Fructose 6-phosphate + L-glutamine → D-Glucosamine 6-phosphate + L-glutamate | cytosol | 2.6.1.16 | 883100.3.3133.peg | -
UAGDP: UDP-N-Acetylglucosamine Diphosphorylase | N-Acetyl-D-glucosamine 1-phosphate + proton + UTP → Diphosphate + UDP-N-acetyl-alpha-D-glucosamine(2-) | cytosol | 2.7.7.23 | 883100.3.3137_5_4.peg | -
UAG2E: UDP-N-acetylglucosamine 2-epimerase | UDP-N-acetyl-alpha-D-glucosamine(2-) ⇌ UDP-N-acetyl-D-mannosamine | cytosol | 5.1.3.14 | WP_016452411.1 or WP_051139106.1 or HMPREF9702_RS25770 | -
UAG2EMA: UDP-N-acetyl-D-glucosamine 2-epimerase (Hydrolysis) | Water + UDP-N-acetyl-alpha-D-glucosamine(2-) ⇌ N-acetyl-D-mannosamine + proton + UDP | cytosol | 3.2.1.183, 5.1.3.14, 5.1.3.7 | HMPREF9702_RS25770 or WP_051139106.1 or WP_016452411.1 | -
AMAPH: N-Acetyl-D-mannosamine 6-phosphate hydrolase | N-acetyl-D-mannosamine + hydrogenphosphate ⇌ N-acetyl-D-mannosamine 6-phosphate(2-) + Water | cytosol | - | WP_016452717.1 | -
AMANAPEr: N-acetylmannosamine 6-phosphate epimerase | N-acetyl-D-mannosamine 6-phosphate(2-) ⇌ N-acetyl-D-glucosamine 6-phosphate(2-) | cytosol | 5.1.3.9 | HMPREF9702_RS22315 or HMPREF9702_RS26645 or HMPREF9702_RS04875 | -
UAG4E: UDP-N-Acetylglucosamine 4-Epimerase | UDP-N-acetyl-alpha-D-glucosamine(2-) ⇌ UDP-N-acetyl-D-galactosamine(2-) | cytosol | 5.1.3.7 | HMPREF9702_RS01000 | -
UAGAAT: UDP-N-acetylglucosamine acyltransferase | (R)-3-Hydroxytetradecanoyl-[acyl-carrier protein] + UDP-N-acetyl-alpha-D-glucosamine(2-) ⇌ acyl carrier protein + UDP-3-O-(3-hydroxytetradecanoyl)-N-acetylglucosamine | cytosol | 2.3.1.129 | HMPREF9702_RS04285 or WP_016447479.1 | -
UAGCVT_r: UDP-N-acetylglucosamine 1-carboxyvinyltransferase (EC 2.5.1.7) | Phosphoenolpyruvate + UDP-N-acetyl-alpha-D-glucosamine(2-) ⇌ hydrogenphosphate + UDP-N-acetyl-3-O-(1-carboxyvinyl)-D-glucosamine | cytosol | 2.5.1.7 | HMPREF9702_RS08700 or HMPREF9702_RS01100 or WP_016451008.1 or WP_016454857.1 | -